Glycine biosynthesis in Streptomyces coelicolor A3(2)

Class: Amino-acid biosynthesis. Proteins placed by automatic annotation (unreviewed entries).

Sub-pathway: glycine from L-serine
Step 1 of 1: glycine hydroxymethyltransferase (EC 2.1.2.1). Genes: glyA (SCO5364, Q9K4E0), glyA (SCO4837, Q9KZA9)
  (6R)-5,10-methylene-5,6,7,8-tetrahydrofolate + glycine + H2O = (6S)-5,6,7,8-tetrahydrofolate + L-serine [RHEA:15481]
